Organism: Mus musculus (translated from human by orthology)
Modification: phosphorylation
Evidence: text mining, prediction, high-throughput screens or automatic expansion of pathway diagrams; not curated as such by hand; the effect may be indirect

Proteins and sites reported downstream:
1. Appl1: Ser401 [REACH, Sparser; PMID 24813896, 30602666]
2. Gsk3b: Ser389 [Sparser]
3. Jak2: Ser523 [REACH; PMID 21846328]
4. Lipe: Ser566 [REACH, Sparser; PMID 21430087]
5. Nos3: Ser632 [REACH; PMID 19131647]; Ser1176 [REACH, Sparser; PMID 20098632, 23320148, 23459195, 31744135]; Ser1178 [REACH; PMID 25865302]

Upstream protein: Adipoq
Protein name: Adiponectin